Glycosphingolipid biosynthesis - lacto and neolacto series - Cyprinodon tularosa (White Sands pupfish)
KEGG pathway ctul00601
Organism: Cyprinodon tularosa (White Sands pupfish) (Eukaryotes > Animals > Fishes > other Teleostei)
Projected from a reference pathway through KEGG orthologs, so not all of it need apply to this organism.
Class: Metabolism > Glycan biosynthesis and metabolism

Glycosphingolipid biosynthesis, lacto-series, LacCer => Lc4Cer (module M00070, complete in this genome):
Step 1: Lactosylceramide => Lc3Cer. UDP-N-acetyl-D-glucosamine + Lactosylceramide <=> UDP + Lc3Cer (R05971, EC 2.4.1.206). Catalysed by beta-1,3-N-acetylglucosaminyltransferase 5: 119782555.
Step 2: Lc3Cer => Lc4Cer. UDP-D-galactose + Lc3Cer <=> UDP + Lc4Cer (R06006, EC 2.4.1.86). Catalysed by beta-1,3-galactosyltransferase 1: 119786423, 119790380; beta-1,3-galactosyltransferase 2: 119773253, 119773255, 119773263, b3galt8 (119777290), 119780664, 119782532, 119790389, 119797381, b3galt2 (119798787).

Further reactions:
- Lc3Cer => Paragloboside. UDP-D-galactose + Lc3Cer <=> UDP + Paragloboside (R05977, EC 2.4.1.275, 2.4.1.-). Catalysed by beta-1,4-galactosyltransferase 1: b4galt1l (119784548), 119784620, 119787615; beta-1,4-galactosyltransferase 2: 119776087, 119781275, 119787995; beta-1,4-galactosyltransferase 3: b4galt3 (119784322), si:dkey-199f5.8 (119798287); beta-1,4-galactosyltransferase 4: b4galt4 (119778358).
- Lc4Cer => 3'-isoLM1. CMP-N-acetylneuraminate + Lc4Cer <=> CMP + 3'-isoLM1 (R06153, EC 2.4.3.6). Catalysed by N-acetyllactosaminide alpha-2,3-sialyltransferase (sialyltransferase 6): st3gal3b (119773125); beta-galactoside alpha-2,3-sialyltransferase (sialyltransferase 4C): st3gal4 (119776705).
- Paragloboside => nLc5Cer. UDP-N-acetyl-D-glucosamine + Paragloboside <=> UDP + nLc5Cer (R05975, EC 2.4.1.149). Catalysed by N-acetyllactosaminide beta-1,3-N-acetylglucosaminyltransferase: 119772069, 119778427, 119778428, b3gnt2a (119778665), b3gnt2b (119798099); beta-1,3-N-acetylglucosaminyltransferase 3: 119773651, 119786226, 119786238, 119787603, 119787742, 119790866.
- nLc5Cer => nLc6Cer. UDP-D-galactose + nLc5Cer <=> UDP + nLc6Cer (R06033, EC 2.4.1.-). Catalysed by beta-1,4-galactosyltransferase 1: b4galt1l, 119784620, 119787615; beta-1,4-galactosyltransferase 3: b4galt3, si:dkey-199f5.8; beta-1,4-galactosyltransferase 4: b4galt4.
- nLc6Cer => nLc7Cer. UDP-N-acetyl-D-glucosamine + nLc6Cer <=> UDP + nLc7Cer (R05974, EC 2.4.1.149). Catalysed by N-acetyllactosaminide beta-1,3-N-acetylglucosaminyltransferase: 119772069, 119778427, 119778428, b3gnt2a, b3gnt2b; beta-1,3-N-acetylglucosaminyltransferase 3: 119773651, 119786226, 119786238, 119787603, 119787742, 119790866.
- VI2Fuc-nLc6 => (Gal)3 (Glc)1 (GlcNAc)2 (LFuc)2 (Cer)1. GDP-L-fucose + VI2Fuc-nLc6 <=> GDP + G00081 (R06076, EC 2.4.1.152). Catalysed by 4-galactosyl-N-acetylglucosaminide 3-alpha-L-fucosyltransferase: 119775109, 119775123, fut9a (119775134), 119775173; galactoside alpha-1,3-fucosyltransferase 4: 119797297.
- (Gal)3 (Glc)1 (GlcNAc)2 (LFuc)2 (Cer)1 => Trifucosyl Lewis y. GDP-L-fucose + G00081 <=> GDP + Trifucosyl Lewis y (R06227, EC 2.4.1.152, 2.4.1.-). Catalysed by 4-galactosyl-N-acetylglucosaminide 3-alpha-L-fucosyltransferase: 119775109, 119775123, fut9a, 119775173; galactoside alpha-1,3-fucosyltransferase 4: 119797297.
- nLc6Cer => V3Fuc-nLc6Cer. GDP-L-fucose + nLc6Cer <=> GDP + V3Fuc-nLc6Cer (R06038, EC 2.4.1.152, 2.4.1.-). Catalysed by 4-galactosyl-N-acetylglucosaminide 3-alpha-L-fucosyltransferase: 119775109, 119775123, fut9a, 119775173; galactoside alpha-1,3-fucosyltransferase 4: 119797297.
- V3Fuc-nLc6Cer => V3Fuc,III3Fuc-nLc6Cer. GDP-L-fucose + V3Fuc-nLc6Cer <=> GDP + V3Fuc,III3Fuc-nLc6Cer (R06221, EC 2.4.1.152, 2.4.1.-). Catalysed by 4-galactosyl-N-acetylglucosaminide 3-alpha-L-fucosyltransferase: 119775109, 119775123, fut9a, 119775173; galactoside alpha-1,3-fucosyltransferase 4: 119797297.
- nLc6Cer => III3Fuc-nLc6Cer. GDP-L-fucose + nLc6Cer <=> GDP + III3Fuc-nLc6Cer (R06230, EC 2.4.1.152, 2.4.1.-). Catalysed by 4-galactosyl-N-acetylglucosaminide 3-alpha-L-fucosyltransferase: 119775109, 119775123, fut9a, 119775173; galactoside alpha-1,3-fucosyltransferase 4: 119797297.
- IV2Fuc-nLc4Cer => III3,IV2Fuc-nLc4Cer. GDP-L-fucose + IV2Fuc-nLc4Cer <=> GDP + III3,IV2Fuc-nLc4Cer (R06095, EC 2.4.1.152, 2.4.1.-). Catalysed by 4-galactosyl-N-acetylglucosaminide 3-alpha-L-fucosyltransferase: 119775109, 119775123, fut9a, 119775173; galactoside alpha-1,3-fucosyltransferase 4: 119797297.
- Paragloboside => III3Fuc-nLc4Cer. GDP-L-fucose + Paragloboside <=> GDP + III3Fuc-nLc4Cer (R06025, EC 2.4.1.152, 2.4.1.-). Catalysed by 4-galactosyl-N-acetylglucosaminide 3-alpha-L-fucosyltransferase: 119775109, 119775123, fut9a, 119775173; galactoside alpha-1,3-fucosyltransferase 4: 119797297.
- Sialyl-3-paragloboside => 3',8'-LD1. CMP-N-acetylneuraminate + Sialyl-3-paragloboside <=> CMP + 3',8'-LD1 (R06032, EC 2.4.3.8). Catalysed by alpha-N-acetylneuraminate alpha-2,8-sialyltransferase (sialyltransferase 8A): st8sia1 (119785664).
- Sialyl-3-paragloboside => IV3NeuAc,III3Fuc-nLc4Cer. GDP-L-fucose + Sialyl-3-paragloboside <=> GDP + IV3NeuAc,III3Fuc-nLc4Cer (R06075, EC 2.4.1.-). Catalysed by galactoside alpha-1,3-fucosyltransferase 4: 119797297; galactoside alpha-1,3-fucosyltransferase 7: 119792386.
- nLc8Cer => (Gal)4 (Glc)1 (GlcNAc)3 (LFuc)1 (Cer)1. GDP-L-fucose + nLc8Cer <=> GDP + G00084 (R06039, EC 2.4.1.152, 2.4.1.-). Catalysed by 4-galactosyl-N-acetylglucosaminide 3-alpha-L-fucosyltransferase: 119775109, 119775123, fut9a, 119775173; galactoside alpha-1,3-fucosyltransferase 4: 119797297.
- (Gal)4 (Glc)1 (GlcNAc)3 (LFuc)1 (Cer)1 => (Gal)4 (Glc)1 (GlcNAc)3 (LFuc)2 (Cer)1. GDP-L-fucose + G00084 <=> GDP + G00085 (R06222, EC 2.4.1.152, 2.4.1.-). Catalysed by 4-galactosyl-N-acetylglucosaminide 3-alpha-L-fucosyltransferase: 119775109, 119775123, fut9a, 119775173; galactoside alpha-1,3-fucosyltransferase 4: 119797297.
- (Gal)4 (Glc)1 (GlcNAc)3 (LFuc)2 (Cer)1 => (Gal)4 (Glc)1 (GlcNAc)3 (LFuc)3 (Cer)1. GDP-L-fucose + G00085 <=> GDP + G00086 (R06224, EC 2.4.1.152, 2.4.1.-). Catalysed by 4-galactosyl-N-acetylglucosaminide 3-alpha-L-fucosyltransferase: 119775109, 119775123, fut9a, 119775173; galactoside alpha-1,3-fucosyltransferase 4: 119797297.

Modules complete in this genome:
- Glycosphingolipid biosynthesis, lacto-series, LacCer => Lc4Cer (M00070)
- Glycosphingolipid biosynthesis, neolacto-series, LacCer => nLc4Cer (M00071)
